Organism: Rhizobacter terrae. Proteins placed by automatic annotation (unreviewed entries).

Sub-pathway: L-alanine and anthranilate from L-kynurenine
Step 1 of 1: kynureninase (EC 3.7.1.3). Genes: kynU (DZC73_03065, A0A3N7HUU5)
  3-hydroxy-L-kynurenine + H2O = 3-hydroxyanthranilate + L-alanine + H(+) [RHEA:25143]
  L-kynurenine + H2O = anthranilate + L-alanine + H(+) [RHEA:16813]

Pathway: L-kynurenine degradation (amino-acid degradation) in Rhizobacter terrae.
